Organism: Quercus lobata
Source: MapMan bin assignment (PLAZA 5.0)

Genes assigned to this bin (2):
- LOC115971358 (LRR receptor-like serine/threonine-protein kinase ERL1)
- LOC115974775 (Leucine-rich receptor-like protein kinase family protein)

MapMan bin: Protein modification > phosphorylation > TKL protein kinase superfamily > LRR-XIII protein kinase families > protein kinase (LRR-XIIIb)
Identifier: 18.4.1.13.2
Parent bin: Protein modification > phosphorylation > TKL protein kinase superfamily > LRR-XIII protein kinase families
